Galactose metabolism in Bacillus wakoensis JCM 9140
Subsystem of EMBL GEMs Bacillus wakoensis JCM 9140, a genome-scale metabolic model of Bacillus wakoensis JCM 9140. It holds 3 reactions.
The model file names no subsystems; reactions are grouped by the subsystem or pathway that their identifiers have in BiGG, VMH, KEGG or MetaCyc, so a group may be only a fragment of its pathway.

reaction | equation | compartment | EC | gene rule | PMID
GALT: Galactose 1 phosphate uridylyltransferase | Alpha-D-Galactose 1-phosphate + H+ + UTP <=> Diphosphate + UDPgalactose | cytosol | 2.7.7.64 | - | -
GLCAASE3: Beta-glucuronidase (tryptophanyl) | H2O + Tryptophanyl-beta-D-glucuronide => D-Glucuronate + H+ + L-Tryptophan | cytosol | - | - | -
GLCURT: Glucuronosyltransferase (tryptophanyl) | L-Tryptophan + UDP-D-glucuronate <=> UDP + Tryptophanyl-beta-D-glucuronide | cytosol | - | - | -